# Efferocytosis - Methylomarinovum tepidoasis
KEGG pathway meiy04148
Organism: Methylomarinovum tepidoasis (Prokaryotes > Bacteria > other Gammaproteobacteria > Methylomarinovum)
The steps and any description are KEGG's general ones. This genome's genes are matched to them by orthology.
Only part of this genome's gene assignments is listed here.
Class: Cellular Processes > Transport and catabolism

[Genes]
* MIN45_P1735: ubiquinol-cytochrome c reductase iron-sulfur subunit [K00411; EC 7.1.1.8]
